Fatty acid oxidation in Veillonella montpellierensis DNF00314
Subsystem of AGORA2 Veillonella montpellierensis DNF00314, a genome-scale metabolic model of Veillonella montpellierensis DNF00314, version 2.01. It holds 9 reactions and 6 genes.

1. acetyl-CoA C-acyltransferase (butanoyl-CoA) (r) (ACACT2r), EC 2.3.1.16
   Acetyl-CoA + Butanoyl-CoA ⇌ 3-Oxohexanoyl-CoA + CoA  (cytosol)
   Genes: HMPREF0872_RS01380 or HMPREF0872_RS01380

2. acetyl-CoA C-acyltransferase (hexanoyl-CoA) (r) (ACACT3r), EC 2.3.1.16
   Acetyl-CoA + Hexanoyl-CoA (n-C6:0CoA) ⇌ 3-Oxooctanoyl-CoA + CoA  (cytosol)
   Genes: HMPREF0872_RS01380

3. acetyl-CoA C-acyltransferase (octanoyl-CoA) (r) (ACACT4r), EC 2.3.1.16
   Acetyl-CoA + Octanoyl-CoA (n-C8:0CoA) ⇌ 3-Oxodecanoyl-CoA + CoA  (cytosol)
   Genes: HMPREF0872_RS01380 or HMPREF0872_RS01380 or HMPREF0872_RS01380

4. acetyl-CoA C-acyltransferase (decanoyl-CoA) (r) (ACACT5r), EC 2.3.1.16
   Acetyl-CoA + Decanoyl-CoA (n-C10:0CoA) ⇌ 3-Oxododecanoyl-CoA + CoA  (cytosol)
   Genes: HMPREF0872_RS01380 or HMPREF0872_RS01380 or HMPREF0872_RS01380

5. acetyl-CoA C-acyltransferase (dodecanoyl-CoA) (r) (ACACT6r), EC 2.3.1.16
   Acetyl-CoA + Dodecanoyl-CoA (n-C12:0CoA) ⇌ 3-Oxotetradecanoyl-CoA + CoA  (cytosol)
   Genes: HMPREF0872_RS01380 or HMPREF0872_RS01380 or HMPREF0872_RS01380

6. acetyl-CoA C-acyltransferase (tetradecanoyl-CoA) (r) (ACACT7r), EC 2.3.1.16
   Acetyl-CoA + Tetradecanoyl-CoA (n-C14:0CoA) ⇌ 3-oxopalmitoyl-CoA(4-) + CoA  (cytosol)
   Genes: HMPREF0872_RS01380

7. Acetyl Coenzyme A Carboxylase (ACCOAC), EC 6.4.1.2
   Acetyl-CoA + ATP + Bicarbonate → ADP + H+ + Malonyl-CoA + phosphate  (cytosol)
   Genes: HMPREF0872_RS03475

8. Malonyl Coenzyme A-Acp Transacylase (MCOATA), EC 2.3.1.85
   acyl carrier protein + Malonyl-CoA ⇌ CoA + Malonyl-[acyl-carrier protein]  (cytosol)
   Genes: HMPREF0872_RS04435 or HMPREF0872_RS04425

9. Acetyl Coenzyme A Acp Transacylase (ACOATA), EC 2.3.1.38
   acyl carrier protein + Acetyl-CoA ⇌ Acetyl-ACP + CoA  (cytosol)
   Genes: (HMPREF0872_RS04445 and HMPREF0872_RS04415) or HMPREF0872_RS04425

Genes: HMPREF0872_RS01380, HMPREF0872_RS03475, HMPREF0872_RS04445, HMPREF0872_RS04415, HMPREF0872_RS04425, HMPREF0872_RS04435